# Amino acid metabolism > biosynthesis > shikimate family > tryptophan > tryptophan synthase complex

Organism: Cyanidioschyzon merolae
Source: MapMan bin assignment (Mercator4 X4, Ensembl Plants 39)

Amino acid metabolism > biosynthesis > shikimate family > tryptophan > tryptophan synthase complex > alpha subunit (1):
- trpA (tryptophan synthase alpha subunit)

Amino acid metabolism > biosynthesis > shikimate family > tryptophan > tryptophan synthase complex > beta subunit (1):
CYME_CMJ191C

Identifier: 4.1.5.3.5
Parent bin: Amino acid metabolism > biosynthesis > shikimate family > tryptophan
Child terms with annotated genes: Amino acid metabolism > biosynthesis > shikimate family > tryptophan > tryptophan synthase complex > alpha subunit (1); Amino acid metabolism > biosynthesis > shikimate family > tryptophan > tryptophan synthase complex > beta subunit (1)
